Protoheme biosynthesis in Phytophthora fragariae

Class: Porphyrin-containing compound metabolism. Proteins placed by automatic annotation (unreviewed entries).

Other members. Genes: PF005_g7076 (A0A6A3FD87)
